A KEGG organism pathway
Organism: Purpureocillium takamizusanense (Eukaryotes > Fungi > Ascomycetes > Sordariomycetes)
The steps and any description are KEGG's general ones. This genome's genes are matched to them by orthology.

Reaction sequence 1
Step 1: Nitrate => Nitrite. Nitrite + NAD+ + H2O <=> Nitrate + NADH + H+ (R00794, EC 1.7.1.1, 1.7.1.2). Catalysed by nitrate reductase (NAD(P)H): JDV02_007993, JDV02_009483. Alternatively: Nitrite + NADP+ + H2O <=> Nitrate + NADPH + H+ (R00796, EC 1.7.1.2, 1.7.1.3). Catalysed by nitrate reductase (NAD(P)H): JDV02_007993, JDV02_009483.
Step 2: Nitrite => Ammonia. Ammonia + 3 NAD+ + 2 H2O <=> Nitrite + 3 NADH + 3 H+ (R00787, EC 1.7.1.4). Catalysed by nitrite reductase (NAD(P)H): NIT6 (JDV02_008480). Alternatively: Ammonia + 3 NADP+ + 2 H2O <=> Nitrite + 3 NADPH + 3 H+ (R00789, EC 1.7.1.4). Catalysed by nitrite reductase (NAD(P)H): NIT6.

Further reactions
* Ammonia => L-Glutamine. ATP + L-Glutamate + Ammonia <=> ADP + Orthophosphate + L-Glutamine (R00253, EC 6.3.1.2). Catalysed by glutamine synthetase: JDV02_000306, GLN1 (JDV02_002261).
* L-Glutamate <=> Ammonia. L-Glutamate + NAD+ + H2O <=> 2-Oxoglutarate + Ammonia + NADH + H+ (R00243, EC 1.4.1.2). Catalysed by glutamate dehydrogenase: GDH2 (JDV02_003601).
* L-Glutamate <=> Ammonia. L-Glutamate + NADP+ + H2O <=> 2-Oxoglutarate + Ammonia + NADPH + H+ (R00248, EC 1.4.1.4). Catalysed by glutamate dehydrogenase (NADP+): GDH3 (JDV02_005218).
* L-Glutamine => L-Glutamate. 2 L-Glutamate + NAD+ <=> L-Glutamine + 2-Oxoglutarate + NADH + H+ (R00093, EC 1.4.1.14). Catalysed by glutamate synthase (NADH): GLT1 (JDV02_006427).
* CO2 => HCO3-. HCO3- + H+ <=> CO2 + H2O (R10092, EC 4.2.1.1). Catalysed by carbonic anhydrase: JDV02_002349, JDV02_007294.
* HCO3- + Cyanate => Carbamate. Cyanate + H+ + HCO3- <=> CO2 + Carbamate (R03546, EC 4.2.1.104). Catalysed by cyanate lyase: cyn1 (JDV02_001032).
* Nitric oxide => Nitrous oxide. 2 Nitric oxide + NADH + H+ <=> Nitrous oxide + NAD+ + H2O (R02492, EC 1.7.1.14). Catalysed by fungal nitric oxide reductase: JDV02_000549.
* Nitric oxide => Nitrous oxide. 2 Nitric oxide + NADPH + H+ <=> Nitrous oxide + NADP+ + H2O (R09446, EC 1.7.1.14). Catalysed by fungal nitric oxide reductase: JDV02_000549.
* Nitric oxide => Nitrous oxide. Nitric oxide + Azide <=> Nitrous oxide + Nitrogen (R09808, EC 1.7.1.14). Catalysed by fungal nitric oxide reductase: JDV02_000549.
* Nitric oxide => Nitrous oxide. Nitric oxide + Ammonia <=> Nitrous oxide + H2O (R09809, EC 1.7.1.14). Catalysed by fungal nitric oxide reductase: JDV02_000549.
* 2-Nitropropane => Nitrite. Ethylnitronate + Oxygen + Reduced FMN <=> Acetaldehyde + Nitrite + FMN + H2O (R00025, EC 1.13.12.16). Catalysed by nitronate monooxygenase: JDV02_002060, JDV02_003292, JDV02_006720.
* Formamide => Ammonia + Formate. Formamide + H2O <=> Formate + Ammonia (R00524, EC 3.5.1.49). Catalysed by formamidase: JDV02_002387.
* Nitrile => Ammonia. Nitrile + 2 H2O <=> Carboxylate + Ammonia (R00540, EC 3.5.5.1). Catalysed by nitrilase: JDV02_010469.

Other genes on the map
* JDV02_001308: uncharacterized protein [K02575]

The pathway described above: Nitrogen metabolism - Purpureocillium takamizusanense
KEGG pathway ptkz00910
Class: Metabolism > Energy metabolism

Modules complete in this genome
* Assimilatory nitrate reduction, nitrate => ammonia (M00531)
